Ether lipid metabolism in Leishmania infantum JPCM5
Subsystem of Path2Models BMID000000141435, a genome-scale metabolic model of Leishmania infantum JPCM5. It holds 5 reactions and 3 genes.
The model assigns no subsystems; reactions are grouped by the KEGG pathway of their KEGG reaction, so a group may be only a fragment of its pathway. Arrows are two-way because the pipeline did not curate directions.

1. 1-Acyl-glycerone-3-phosphate:long-chain-alcohol O-3-phospho-2-oxopropanyltransferase (MNXR59623_i), EC 2.5.1.26
   1-acylglycerone 3-phosphate + fatty alcohol ⇌ Long-chain acid anion + O-alkylglycerone phosphate  (intracellular)
   Genes: ADS1 [LINJ_30_0120]

2. 1-Alkyl-2-acyl-sn-glycero-3-phosphate phosphohydrolase (MNXR35994_i), EC 3.1.3.4
   H2O + 2-Acyl-1-alkyl-sn-glycero-3-phosphate ⇌ 2 H(+) + phosphate + 1-alkyl-2-acyl-sn-glycerol  (intracellular)
   Genes: LINJ_06_0860

3. CDPethanolamine:1-alkyl-2-acylglycerol ethanolaminephosphotransferase (MNXR47456_i), EC 2.7.8.1
   CDP-ethanolamine(1-) + 1-alkyl-2-acyl-sn-glycerol ⇌ CMP + 1-alkyl-2-acyl-sn-glycero-3-phosphoethanolamine  (intracellular)
   Genes: LINJ_36_6160

4. R07384 (MNXR17268_i), EC 2.7.8.1
   H(+) + 1-(alk-1-enyl)-2-acyl-sn-glycero-3-phosphoethanolamine + CMP ⇌ 1-O-(alk-1-enyl)-2-O-acylglycerol + CDP-ethanolamine(1-)  (intracellular)
   Genes: LINJ_36_6160

5. Plasmenylethanolamine ethanolamine phosphohydrolase (MNXR17265_i), EC 3.1.4.3
   H(+) + phosphoethanolamine + 1-O-(alk-1-enyl)-2-O-acylglycerol ⇌ 1-(alk-1-enyl)-2-acyl-sn-glycero-3-phosphoethanolamine + H2O  (intracellular)
   Genes: LINJ_36_6160

Genes: ADS1, LINJ_36_6160, LINJ_06_0860